Protoporphyrin-IX biosynthesis in Pseudomonas syringae pv. pisi str. 1704B

Class: Porphyrin-containing compound metabolism. Proteins placed by automatic annotation (unreviewed entries).

Sub-pathway: coproporphyrinogen-III from 5-aminolevulinate
Step 1 of 4: porphobilinogen synthase (EC 4.2.1.24). Genes: PSYPI_07845 (F3G5H5), PSYPI_07850 (F3G5H6)
  2 5-aminolevulinate = porphobilinogen + 2 H2O + H(+) [RHEA:24064]
Step 2 of 4: hydroxymethylbilane synthase (EC 2.5.1.61). Genes: hemC (PSYPI_34565, F3GJ65), hemC (PSYPI_34770, F3GJA0)
  4 porphobilinogen + H2O = hydroxymethylbilane + 4 NH4(+) [RHEA:13185]
Step 3 of 4: uroporphyrinogen-III synthase (EC 4.2.1.75). Genes: PSYPI_01867 (F3G2C7)
  hydroxymethylbilane = uroporphyrinogen III + H2O [RHEA:18965]

Sub-pathway: protoporphyrinogen-IX from coproporphyrinogen-III (AdoMet route)
Step 1 of 1: coproporphyrinogen dehydrogenase (EC 1.3.98.3). Genes: PSYPI_15373 (F3G9D5)
  coproporphyrinogen III + 2 S-adenosyl-L-methionine = protoporphyrinogen IX + 2 5'-deoxyadenosine + 2 L-methionine + 2 CO2 [RHEA:15425]

Sub-pathway: protoporphyrin-IX from protoporphyrinogen-IX
Step 1 of 1. Genes: PSYPI_06188 (F3G4L4), PSYPI_33383 (F3GIL6)
  protoporphyrinogen IX + 3 A = protoporphyrin IX + 3 AH2 [RHEA:62000]

Not placed at a step:
Other members. Genes: hemE (PSYPI_07130, F3G540)
